Streptococcus thermophilus CBC-S77: enzymatic reactions outside pathways, EC 5.6

Source: Streptococcus_thermophilus_CBC_S77_PGDB

Reactions:
- a DNA:RNA duplex + ATP + H2O => a single stranded DNA + a ribonucleic acid + ADP + phosphate (EC 5.6.2; RXN0-7388)
   enzyme: ATP-dependent helicase/nuclease subunit A, encoded by addA_2 (NDNNOAAD_00920), addA_1 (NDNNOAAD_00439)
   enzyme: putative ATP-dependent helicase DinG, encoded by dinG (NDNNOAAD_00128)
   enzyme: ATP-dependent helicase/deoxyribonuclease subunit B, encoded by rexB (NDNNOAAD_00438)
- a negatively supercoiled DNA <=> a relaxed DNA (EC 5.6.2.1; 5.99.1.2-RXN)
   enzyme: DNA topoisomerase 1, encoded by topA (NDNNOAAD_00917)
   enzyme: DNA topoisomerase 4 subunit A, encoded by parC (NDNNOAAD_01043)
   enzyme: DNA topoisomerase 4 subunit B, encoded by parE (NDNNOAAD_01044)
- a double stranded DNA + ATP => a negatively supercoiled DNA + ADP + phosphate (EC 5.6.2.2; 5.99.1.3-RXN)
   enzyme: DNA topoisomerase 4 subunit A, encoded by parC (NDNNOAAD_01043)
   enzyme: DNA topoisomerase 4 subunit B, encoded by parE (NDNNOAAD_01044)
   enzyme: DNA gyrase subunit B, encoded by gyrB (NDNNOAAD_00863)
- ATP + H2O + a supercoiled duplex DNA => ADP + phosphate + 2 single stranded DNA (EC 5.6.2.3; RXN0-4261)
   enzyme: Holliday junction ATP-dependent DNA helicase RuvB, encoded by ruvB (NDNNOAAD_01641)
   enzyme: putative ATP-dependent helicase DinG, encoded by dinG (NDNNOAAD_00128)
   enzyme: ATP-dependent DNA helicase PcrA, encoded by pcrA (NDNNOAAD_00775)
   enzyme: Putative DNA repair helicase RadD, encoded by radD (NDNNOAAD_00376)
   enzyme: ComF operon protein 1, encoded by comFA (NDNNOAAD_01363)
   enzyme: Holliday junction ATP-dependent DNA helicase RuvA, encoded by ruvA (NDNNOAAD_01127)
   enzyme: CRISPR-associated nuclease/helicase Cas3, encoded by cas3 (NDNNOAAD_00254)
   enzyme: Replicative DNA helicase, encoded by dnaC (NDNNOAAD_00607)
- ATP + H2O + a supercoiled duplex DNA => ADP + phosphate + H+ + 2 single stranded DNA (EC 5.6.2.4; RXN-11135)
   enzyme: Holliday junction ATP-dependent DNA helicase RuvB, encoded by ruvB (NDNNOAAD_01641)
   enzyme: putative ATP-dependent helicase DinG, encoded by dinG (NDNNOAAD_00128)
   enzyme: ATP-dependent DNA helicase PcrA, encoded by pcrA (NDNNOAAD_00775)
   enzyme: Putative DNA repair helicase RadD, encoded by radD (NDNNOAAD_00376)
   enzyme: ComF operon protein 1, encoded by comFA (NDNNOAAD_01363)
   enzyme: Holliday junction ATP-dependent DNA helicase RuvA, encoded by ruvA (NDNNOAAD_01127)
   enzyme: Replicative DNA helicase, encoded by dnaC (NDNNOAAD_00607)
- wound RNA + ATP + H2O => an unwound RNA + ADP + phosphate + H+ (EC 5.6.2; RXN-11109)
   enzyme: DEAD-box ATP-dependent RNA helicase CshB, encoded by cshB (NDNNOAAD_01220)
   enzyme: ATP-dependent RNA helicase CshA, encoded by cshA (NDNNOAAD_00945)
   enzyme: putative ATP-dependent RNA helicase YfmL, encoded by yfmL (NDNNOAAD_00743)
